Organism: Gottschalkia acidurici 9a, genome GCF_000299355.1 (Tissierellia); 7 of 16 orthologous groups of one pathway present.

- RpoA, DNA-directed RNA polymerase, alpha subunit/40 kD subunit (COG0202): CURI_RS11180 (WP_014968374.1, 315 aa)
- RpoB, DNA-directed RNA polymerase, beta subunit/140 kD subunit (COG0085): CURI_RS11365 (WP_041701803.1, 1243 aa)
- RpoC, DNA-directed RNA polymerase, beta' subunit/160 kD subunit (COG0086): CURI_RS11360 (WP_041701802.1, 1178 aa)
- RpoD, DNA-directed RNA polymerase, sigma subunit (sigma70/sigma32) (COG0568): CURI_RS09020 (WP_014967946.1, 371 aa)
- RpoE, DNA-directed RNA polymerase specialized sigma subunit, sigma24 family (COG1595): CURI_RS02720 (WP_014966753.1, 185 aa), CURI_RS02750 (WP_051003942.1, 211 aa), CURI_RS04400 (WP_014967076.1, 196 aa), CURI_RS06130 (WP_014967361.1, 188 aa), CURI_RS09435 (WP_041701738.1, 175 aa), CURI_RS09535 (WP_014968047.1, 169 aa), CURI_RS10275 (WP_041701774.1, 186 aa), CURI_RS10630 (WP_014968263.1, 189 aa), CURI_RS11415 (WP_014968418.1, 216 aa), CURI_RS12430 (WP_014968617.1, 192 aa), CURI_RS12915 (WP_014968712.1, 179 aa), CURI_RS13470 (WP_014968824.1, 188 aa), CURI_RS14050 (WP_014968938.1, 179 aa), CURI_RS14855 (WP_014966444.1, 191 aa), CURI_RS15140 (WP_187287405.1, 175 aa)
- RpoZ, DNA-directed RNA polymerase, subunit K/omega (COG1758): CURI_RS08445 (WP_014967831.1, 77 aa)
- FliA, DNA-directed RNA polymerase specialized sigma subunit (COG1191): CURI_RS00050 (WP_014966232.1, 263 aa), CURI_RS07880 (WP_014967719.1, 247 aa)
Not found in this genome: RpoE (COG3343), RpoEps (COG5503), RpoF (COG1460), RpoN (COG1508), RPB5 (COG2012), RPB7 (COG1095), RPB9 (COG1594), RPB11 (COG1761), RPC10 (COG1996)

Pathway or system: RNA polymerase.
